One subsystem of AGORA2 Lachnospiraceae nov ERR171267, a genome-scale metabolic model of Lachnospiraceae nov ERR171267, version 2.01: 16 reactions and 33 genes.
Reactions are grouped by the subsystem they have in other AGORA2 strains.

1. acetaldehyde dehydrogenase (acetylating), EC 1.2.1.10
   Acetaldehyde + Coenzyme A + Nicotinamide adenine dinucleotide <-> Acetyl-CoA + proton + Nicotinamide adenine dinucleotide - reduced  (cytoplasm)
   Genes: ERR171267.contigs.RAST.CDS.3850 or ERR171267.contigs.RAST.CDS.3838 or ERR171267.contigs.RAST.CDS.1918

2. Acetyl-CoA:carbon-dioxide ligase (ADP-forming), EC 6.4.1.2
   Acetyl-CoA + Carboxybiotin-carboxyl-carrier protein -> Holocarboxylase (biotin covalent bound to Lys residue of apoC) + Malonyl-CoA  (cytoplasm)
   Genes: (ERR171267.contigs.RAST.CDS.4073 or ERR171267.contigs.RAST.CDS.2011) and (ERR171267.contigs.RAST.CDS.4073 or ERR171267.contigs.RAST.CDS.2011 or ERR171267.contigs.RAST.CDS.1434)

3. Pyruvate-flavodoxin oxidoreductase (EC 1.2.7.-), EC 1.2.7.1
   Acetyl-CoA + Carbon dioxide + Reduced ferredoxin <-> Coenzyme A + Oxidized ferredoxin + proton + Pyruvate  (cytoplasm)
   Genes: ERR171267.contigs.RAST.CDS.2923

4. pyruvate formate lyase, EC 2.3.1.54
   Coenzyme A + Pyruvate -> Acetyl-CoA + Formate  (cytoplasm)
   Genes: ERR171267.contigs.RAST.CDS.3403 or ERR171267.contigs.RAST.CDS.4796 or ERR171267.contigs.RAST.CDS.3849 or ERR171267.contigs.RAST.CDS.2516 or ERR171267.contigs.RAST.CDS.4794 or ERR171267.contigs.RAST.CDS.4793 or ERR171267.contigs.RAST.CDS.3404 or ERR171267.contigs.RAST.CDS.2515 or ERR171267.contigs.RAST.CDS.3848

5. alcohol dehydrogenase (glycerol), EC 1.1.1.1
   D-Glyceraldehyde + proton + Nicotinamide adenine dinucleotide - reduced <-> Glycerol + Nicotinamide adenine dinucleotide  (cytoplasm)
   Genes: ERR171267.contigs.RAST.CDS.3984 or ERR171267.contigs.RAST.CDS.5248 or ERR171267.contigs.RAST.CDS.543 or ERR171267.contigs.RAST.CDS.1918 or ERR171267.contigs.RAST.CDS.3401 or ERR171267.contigs.RAST.CDS.6054

6. alcohol dehydrogenase (butanol), EC 1.1.1.-
   butanol + Nicotinamide adenine dinucleotide <-> Butanal + proton + Nicotinamide adenine dinucleotide - reduced  (cytoplasm)
   Genes: unknown gene and ERR171267.contigs.RAST.CDS.3768

7. Lactaldehyde Dehydrogenase, EC 1.2.1.22
   Water + (S)-lactaldehyde + Nicotinamide adenine dinucleotide -> 2 proton + L-lactate + Nicotinamide adenine dinucleotide - reduced  (cytoplasm)
   Genes: ERR171267.contigs.RAST.CDS.2491

8. L-Lactate dehydrogenase, irreversible
   2 Ferricytochrome c + L-lactate -> 2 Ferrocytochrome C + 2 proton + Pyruvate  (cytoplasm)
   Genes: ERR171267.contigs.RAST.CDS.690 or ERR171267.contigs.RAST.CDS.1024

9. L-Lactate dehydrogenase (ubiquinone), EC 1.1.2.3
   L-lactate + Ubiquinone-8 -> Pyruvate + Ubiquinol-8  (cytoplasm)
   Genes: ERR171267.contigs.RAST.CDS.690 or ERR171267.contigs.RAST.CDS.1024

10. L-Lactate dehydrogenase (menaquinone), EC 1.1.2.3
   L-lactate + Menaquinone 8 -> Menaquinol 8 + Pyruvate  (cytoplasm)
   Genes: ERR171267.contigs.RAST.CDS.690 or ERR171267.contigs.RAST.CDS.1024

11. Malic Enzyme (NADP), EC 1.1.1.40
   L-malate + Nicotinamide adenine dinucleotide phosphate -> Carbon dioxide + Nicotinamide adenine dinucleotide phosphate - reduced + Pyruvate  (cytoplasm)
   Genes: ERR171267.contigs.RAST.CDS.5022

12. Methylglyoxal Synthase, EC 4.2.3.3
   Dihydroxyacetone phosphate -> methylglyoxal + hydrogenphosphate  (cytoplasm)
   Genes: ERR171267.contigs.RAST.CDS.5608 or ERR171267.contigs.RAST.CDS.6765

13. Lactoylglutathione Lyase, EC 4.4.1.5
   Reduced glutathione + methylglyoxal -> (R)-S-lactoylglutathionate(1-)  (cytoplasm)
   Genes: ERR171267.contigs.RAST.CDS.6705

14. Hydroxyacylglutathione Hydrolase, EC 3.1.2.6
   Water + (R)-S-lactoylglutathionate(1-) -> Reduced glutathione + proton + D-lactate  (cytoplasm)
   Genes: ERR171267.contigs.RAST.CDS.2366

15. acetate kinase, EC 2.7.2.1
   Acetate + ATP <-> Acetyl phosphate + ADP  (cytoplasm)
   Genes: ERR171267.contigs.RAST.CDS.2247 or ERR171267.contigs.RAST.CDS.355

16. acylphosphatase (2), EC 3.6.1.7
   Acetyl phosphate + Water -> Acetate + proton + hydrogenphosphate  (cytoplasm)
   Genes: ERR171267.contigs.RAST.CDS.2212

Subsystem: Pyruvate metabolism